Organism: Anaerostipes hadrus BPB5, genome GCF_001998765.1 (Clostridia); 8 of 12 orthologous groups of one pathway present.

- AtpA, FoF1-type ATP synthase, alpha subunit (COG0056; EC 7.1.2.2): DO83_RS05050 (WP_008394027.1, 502 aa), DO83_RS05240 (WP_055159362.1, 499 aa)
- AtpD, FoF1-type ATP synthase, beta subunit (COG0055; EC 7.1.2.2): DO83_RS05040 (WP_077325912.1, 467 aa), DO83_RS05230 (WP_008393993.1, 462 aa)
- AtpG, FoF1-type ATP synthase, gamma subunit (COG0224; EC 7.1.2.2): DO83_RS05045 (WP_008394029.1, 286 aa), DO83_RS05235 (WP_167543152.1, 289 aa)
- AtpH, FoF1-type ATP synthase, delta subunit (COG0712; EC 7.1.2.2): DO83_RS05055 (WP_008394026.1, 181 aa), DO83_RS05245 (WP_242950281.1, 115 aa)
- AtpC, FoF1-type ATP synthase, epsilon subunit (COG0355; EC 7.1.2.2): DO83_RS05035 (WP_055073109.1, 134 aa), DO83_RS05225 (WP_008393994.1, 137 aa)
- AtpB, FoF1-type ATP synthase, membrane subunit a (COG0356; EC 7.1.2.2): DO83_RS05070 (WP_008394023.1, 243 aa), DO83_RS05260 (WP_008393987.1, 227 aa)
- AtpF, FoF1-type ATP synthase, membrane subunit b or b' (COG0711; EC 7.1.2.2): DO83_RS05060 (WP_077325914.1, 173 aa), DO83_RS05250 (WP_009203274.1, 160 aa)
- AtpE, FoF1-type ATP synthase, membrane subunit c/Archaeal/vacuolar-type H+-ATPase, subunit K (COG0636; EC 7.1.2.2): DO83_RS05065 (WP_008394024.1, 87 aa), DO83_RS05255 (WP_008393988.1, 72 aa)
Not found in this genome: AtpI (COG3312), AtpZ (COG5336), Atp1 (COG5756), AtpR (COG5757)

Pathway or system: FoF1-type ATP synthase.
